Pathway: Two-component system - Methyloraptor flagellatus
KEGG pathway mflg02020
Organism: Methyloraptor flagellatus (Prokaryotes > Bacteria > Alphaproteobacteria > Methyloraptor)
The steps and any description are KEGG's general ones. This genome's genes are matched to them by orthology.
Only part of this genome's gene assignments is listed here.
Class: Environmental Information Processing > Signal transduction

Two-component signal transduction systems enable bacteria to sense, respond, and adapt to changes in their environment or in their intracellular state. Each two-component system consists of a sensor protein-histidine kinase (HK) and a response regulator (RR). In the prototypical two-component pathway, the sensor HK phosphorylates its own conserved His residue in response to a signal(s) in the environment. Subsequently, the phosphoryl group of HK is transferred onto a specific Asp residue on the RR. The activated RR can then effect changes in cellular physiology, often by regulating gene expression. Two-component pathways thus often enable cells to sense and respond to stimuli by inducing changes in transcription.

Interactions and regulation (reference wiring, genes placed by orthology)
Orthophosphate is linked to ABS361_14625 [phoR] (relation type not given).
ABS361_14625 [phoR] activates phoB by phosphorylation.
phoB induces expression of ABS361_20095 [ALP].
Potassium cation is linked to ABS361_02170 [envZ] (relation type not given).
ntrC induces expression of ABS361_01165 [glnA].
ABS361_04960 [divK] indirectly inhibits cckA.
cckA activates chpT by phosphorylation.
chpT inhibits cpdR by phosphorylation.

Genes
ccoN (ABS361_14325): cytochrome c oxidase cbb3-type subunit I [K00404; EC 7.1.1.9]
ccoO (ABS361_14320): cytochrome c oxidase cbb3-type subunit II [K00405]
ccoP (ABS361_14310): cytochrome c oxidase cbb3-type subunit III [K00406]
petA (ABS361_01945): ubiquinol-cytochrome c reductase iron-sulfur subunit [K00411; EC 7.1.1.8]
cydB (ABS361_06525): cytochrome bd ubiquinol oxidase subunit II [K00426; EC 7.1.1.7]
ABS361_17545: [protein-PII] uridylyltransferase [K00990; EC 2.7.7.59]
ABS361_20095: alkaline phosphatase [K01077; EC 3.1.3.1]
ABS361_14920: glycoside hydrolase family 5 protein [K01179; EC 3.2.1.4]
ampC (ABS361_12990): beta-lactamase class C [K01467; EC 3.5.2.6]
kdpA (ABS361_18485): potassium-transporting ATPase potassium-binding subunit [K01546]
kdpB (ABS361_18480): potassium-transporting ATPase ATP-binding subunit [K01547; EC 7.2.2.6]
kdpC (ABS361_18475): potassium-transporting ATPase KdpC subunit [K01548]
ABS361_01165: glutamine synthetase family protein [K01915; EC 6.3.1.2]
cpaB (ABS361_15370): pilus assembly protein CpaB [K02279]
dnaA (ABS361_16460): chromosomal replication initiator protein [K02313]
ABS361_03585: flagellin [K02406]
ABS361_03590: flagellin [K02406]
nifA (ABS361_11225): Nif-specific regulatory protein [K02584]
ABS361_11510: methyl-accepting chemotaxis protein [K03406]
ABS361_20940: HAMP domain-containing methyl-accepting chemotaxis protein [K03406]
ABS361_21850: methyl-accepting chemotaxis protein [K03406]
ABS361_22265: methyl-accepting chemotaxis protein [K03406]
ABS361_22270: chemotaxis protein CheW [K03408]
cybH (ABS361_04990): Ni/Fe-hydrogenase 1 B-type cytochrome subunit [K03620]
ABS361_01830: triphosphoribosyl-dephospho-CoA synthase [K05966; EC 2.4.2.52]
msrP (ABS361_02355): methionine sulfoxide reductase catalytic subunit [K07147; EC 1.8.-.-]
ABS361_14625: ATP-binding protein [K07636; EC 2.7.13.3]
ABS361_02170: ATP-binding protein [K07638; EC 2.7.13.3]
phoB (ABS361_14615): two-component system, OmpR family, phosphate regulon response regulator PhoB [K07657]
ntrC (ABS361_07065): two-component system, NtrC family, nitrogen regulation response regulator GlnG [K07712]
ABS361_14020: cytochrome c family protein [K08738]
ABS361_01470: sigma-54 dependent transcriptional regulator [K10943]
ABS361_19235: dicarboxylate/amino acid:cation symporter [K11103]
ABS361_19880: cation:dicarboxylase symporter family transporter [K11103]
ABS361_04960: response regulator [K11443]
ABS361_03390: TRAP transporter substrate-binding protein [K11688]
cckA (ABS361_03715): two-component system, cell cycle sensor histidine kinase and response regulator CckA [K13587; EC 2.7.13.3]
chpT (ABS361_01335): histidine phosphotransferase ChpT [K13588]
cpdR (ABS361_22000): two-component system, cell cycle response regulator CpdR [K13589]
ABS361_16685: ActS/PrrB/RegB family redox-sensitive histidine kinase [K15011; EC 2.7.13.3]
ABS361_14345: helix-turn-helix domain-containing protein [K15861]
